Organism: Lolium perenne
Source: MapMan bin assignment (PLAZA 5.0)

2-keto acid transporter (3):
V3.Lp_chr3_0G13846, V3.Lp_chr4_0G17046, V3.Lp_chr6_0G8160

Small transporter (1):
V3.Lp_chr6_0G3966

MapMan bin: Solute transport > carrier-mediated transport > BART superfamily > BASS family
Identifier: 24.2.5.1
Parent bin: Solute transport > carrier-mediated transport > BART superfamily
Child terms with annotated genes: Solute transport > carrier-mediated transport > BART superfamily > BASS family > 2-keto acid transporter (BAT) (3); Solute transport > carrier-mediated transport > BART superfamily > BASS family > small solute transporter (BASS) (1)
